Pathway: Endocytosis - Micropterus salmoides (largemouth bass)
KEGG pathway msam04144
Organism: Micropterus salmoides (largemouth bass) (Eukaryotes > Animals > Fishes > other Teleostei)
Derived from the reference map by orthology, which does not show that the pathway is active here.
Class: Cellular Processes > Transport and catabolism

Endocytosis is a mechanism for cells to remove ligands, nutrients, and plasma membrane (PM) proteins, and lipids from the cell surface, bringing them into the cell interior. Transmembrane proteins entering through clathrin-dependent endocytosis (CDE) have sequences in their cytoplasmic domains that bind to the APs (adaptor-related protein complexes) and enable their rapid removal from the PM. In addition to APs and clathrin, there are numerous accessory proteins including dynamin. Depending on the various proteins that enter the endosome membrane, these cargoes are sorted to distinct destinations. Some cargoes, such as nutrient receptors, are recycled back to the PM. Ubiquitylated membrane proteins, such as activated growth-factor receptors, are sorted into intraluminal vesicles and eventually end up in the lysosome lumen via multivesicular endosomes (MVEs). There are distinct mechanisms of clathrin-independent endocytosis (CIE) depending upon the cargo and the cell type.

Interactions and regulation (reference wiring, genes placed by orthology):
Key: -> activation, -| inhibition, => induced expression, =| repressed expression, --- binding, -+- dissociation, ..> indirect effect, -/- lost interaction, ... state change.
tgfbr1b group (tgfbr1b, tgfbr2b, tgfbr2l, 119907257 [TGFBR2]) phosphorylates smad2 group (smad2, smad3a, smad3b, 119891755 [SMAD2])
the complex of sh3kbp1 + sh3gl3a group (sh3gl3a, sh3gl3b, sh3gl2a, sh3gl1b, sh3glb1a, sh3glb2b, 119902935 [SH3GL], 119913004 [SH3GL], 119910640 [SH3GLB1], 119891647 [SH3GLB2]) + cbl group (cbl, cblb, cblc, 119894978 [CBL], 119919148 [CBLC]) --- egfra group (egfra, pdgfra, fgfr2, fgfr3, fgfr4, igf1rb, igf1ra, 119913984 [EGFR])
the complex of epn2/epn3a/epn1 + eps15 group (eps15, eps15l1a, 119901322 [EPS15], 119901327 [EPS15], 119901600 [EPS15], 119901858 [EPS15]) --- egfra group
the complex of clta group (clta, cltb, cltcl1, 119906458 [CLTA], 119881860 [CLTC], 119882772 [CLTC]) + ap2a1 group (ap2a1, ap2b1, ap2s1, 119889769 [AP2A], 119882902 [AP2M1], 119902210 [AP2M1], 119903365 [AP2M1]) --- ehd2b/119883315 [EHD2]
cblb group (cbl, cblb, cblc, nedd4l, mdm2, traf6, rnf41, itcha, itchb, smurf1, 119894978 [CBL], 119919148 [CBLC], 119889861 [NEDD4], 119883833 [SMURF], 119899331 [SMURF], 119906884 [WWP1]) ubiquitinates egfra group
the complex of ldlrap1a group (ldlrap1a, ldlrap1b, 119884985 [LDLRAP1], si:dkey-71h2.2, 119909676 [LDLRAP1], si:dkey-19b23.8) + dab2 --- ldlra/ldlrb
The complex of grk1a group (grk1a, grk1b, grk7a, grk3, grk5l, grk6, grk4, grk5, 119882034 [GRK1_7], 119883283 [GRK1_7], 119904271 [GRK1_7], 119916749 [GRK1_7]) + arrb1/119895627 [ARRB]/119911316 [ARRB] phosphorylates 119897901 [CCR5] group (119897901 [CCR5], 119912931 [CCR5], 119896417 [CXCR2], 119903646 [CXCR2], 119903849 [CXCR2], 119904387 [CXCR2], 119902454 [CXCR4], 119903907 [CXCR4])
rhoab group (rhoab, 119885543 [RHOA], 119886229 [RHOA], 119904984 [RHOA], 119905430 [RHOA]) --- il2rb/119898625 [IL2RB]/119894956 [IL2RG]
src/119886292 [SRC] phosphorylates cav1 group (cav1, cav4a, cav2, cav3, 119886975 [CAV2])
ehd3 --- 119905342 [RBSN]
119905342 [RBSN] --- rab4a; ehd1a
rab4a --- rufy1/rufy2
ehd1a --- rab11fip1a group (rab11fip1a, rab11fip5a, 119888368 [RAB11FIP1_2_5], 119914060 [RAB11FIP1_2_5], 119917193 [RAB11FIP1_2_5])
rab11fip1a group --- rab11a group (rab11a, rab11al, 119900948 [RAB11B], 119900952 [RAB11B], 119902221 [RAB11B])
vps45 --- 119905342 [RBSN]
chmp5a/chmp5b --- vps4a group (vps4a, vps4b, 119887536 [VPS4], 119901047 [VPS4])
vps4a group --- vta1
chmp7 --- chmp4ba group (chmp4ba, chmp4c, 119893313 [CHMP4A_B], 119905695 [CHMP4A_B])
chmp4ba group --- pdcd6ip
chmp1a/119889003 [CHMP1]/119895736 [CHMP1] --- the complex of vps4a group + vta1; chmp2a/chmp2ba
hgs --- stam/stam2
mvb12bb/mvb12a/mvb12ba --- pdcd6ip

Genes:
119881860: LOW QUALITY PROTEIN: clathrin heavy chain 1-like [K04646]
rab11fip4a (119882009): rab11 family-interacting protein 4A isoform X1 [K12485]
119882034: rhodopsin kinase GRK1-like [K00909; EC 2.7.11.14]
119882039: partitioning defective protein 3 [K04237]
vps35 (119882414): vacuolar protein sorting-associated protein 35 [K18468]
119882436: arf-GAP with Rho-GAP domain, ANK repeat and PH domain-containing protein 1-like isoform X1 [K18439]
zgc:162872 (119882557): BAR_ACAPs and ArfGap_ACAP domain-containing protein [K12489]
ap2s1 (119882681): AP-2 complex subunit sigma [K11827]
ehd2b (119882738): EH domain-containing protein 2b isoform X1 [K12469]
119882772: clathrin heavy chain 1-like isoform X1 [K04646]
119882902: AP-2 complex subunit mu-B-like [K11826]
spartb (119882924): spartin b isoform X1 [K19366]
hspa8b (119883053): LOW QUALITY PROTEIN: heat shock protein family A (Hsp70) member 8b [K03283]
119883158: uncharacterized protein LOC119883158 isoform X1 [K12185]
git1 (119883239): ARF GTPase-activating protein GIT1 isoform X1 [K05737]
119883283: rhodopsin kinase grk7-b-like [K00909; EC 2.7.11.14]
cbl (119883306): E3 ubiquitin-protein ligase CBL [K04707; EC 2.3.2.27]
119883315: EH domain-containing protein 2-like [K12469]
vps26b (119883442): vacuolar protein sorting-associated protein 26B [K18466]
ldlra (119883456): low density lipoprotein receptor a isoform X1 [K12473]
folr (119883577): folate receptor [K13649]
arrb1 (119883599): beta-arrestin-1 isoform X1 [K04439]
119883833: E3 ubiquitin-protein ligase SMURF2 [K04678; EC 2.3.2.26]
119884204: ARF GTPase-activating protein GIT2-like isoform X1 [K12487]
119884242: basic proline-rich protein-like [K19475]
119884279: MHC class I antigen [K06751]
119884280: MHC class I antigen [K06751]
119884431: LOW QUALITY PROTEIN: phosphatidylinositol 4-phosphate 5-kinase type-1 gamma-like [K00889; EC 2.7.1.68]
119884573: phospholipase D2-like [K01115; EC 3.1.4.4]
119884791: cytohesin-3-like [K18441]
snf8 (119884900): vacuolar-sorting protein SNF8 [K12188]
chmp2a (119884902): charged multivesicular body protein 2a [K12191]
119884926: ADP-ribosylation factor 4-like [K07939]
119884985: low density lipoprotein receptor adapter protein 1-like [K12474]
smurf1 (119885091): E3 ubiquitin-protein ligase SMURF1 isoform X1 [K04678; EC 2.3.2.26]
il2rb (119885295): interleukin-2 receptor subunit beta [K05069]
119885487: cell division control protein 42 homolog [K04393]
119885543: rho-related GTP-binding protein RhoA-D [K04513]
si:dkey-28n18.9 (119885557): sorting nexin-6 [K17920]
si:dkey-13a21.4 (119885634): ras-related protein rab7 isoform X1 [K07897; EC 3.6.5.2]
119885658: actin-related protein 2\/3 complex subunit 4 [K05755]
arpc4 (119885767): actin-related protein 2/3 complex subunit 4 [K05755]
unm_sa1614 (119885845): arf-GAP with SH3 domain, ANK repeat and PH domain-containing protein 2 isoform X1 [K12488]
119885992: ras-related protein rab7-like isoform X1 [K07897; EC 3.6.5.2]
epn2 (119886019): epsin-2 isoform X1 [K12471]
arfgap1 (119886041): ADP-ribosylation factor GTPase-activating protein 1 [K12492]
chmp4ba (119886053): charged multivesicular body protein 4b [K12194]
iqsec1b (119886114): IQ motif and SEC7 domain-containing protein 1 isoform X1 [K12495]
capzb (119886221): F-actin-capping protein subunit beta isoform X1 [K10365]
119886229: rho-related GTP-binding protein RhoA-B-like [K04513]
119886292: proto-oncogene tyrosine-protein kinase Src-like isoform X1 [K05704; EC 2.7.10.2]
itcha (119886410): itchy E3 ubiquitin protein ligase a [K05632; EC 2.3.2.26]
119886528: MHC class I antigen [K06751]
119886581: F-actin-capping protein subunit alpha-1 [K10364]
acap3b (119886611): arf-GAP with coiled-coil, ANK repeat and PH domain-containing protein 3b isoform X1 [K12489]
119886776: ADP-ribosylation factor 4-like [K07939]
cav4a (119886802): caveolin-2 [K12958]
119886812: ADP-ribosylation factor 3 isoform X1 [K07938]
kif5ab (119886847): kinesin heavy chain isoform X1 [K10396; EC 5.6.1.3]
cav3 (119886870): caveolin-3 [K12959]
119886960: arf-GAP with GTPase, ANK repeat and PH domain-containing protein 1-like isoform X1 [K17848]
119886975: caveolin-2-like [K12958]
rab22a (119886978): ras-related protein Rab-22A [K07891]
si:dkey-197j19.6 (119886989): wiskott-Aldrich syndrome protein homolog [K23612]
119886994: ras-related protein rab7 [K07897; EC 3.6.5.2]
119887120: transferrin receptor [K06503]
119887218: neural Wiskott-Aldrich syndrome protein-like isoform X1 [K23612]
acap2 (119887268): arf-GAP with coiled-coil, ANK repeat and PH domain-containing protein 2 [K12489]
119887536: vacuolar protein sorting-associated protein 4A-like [K12196]
119888368: rab11 family-interacting protein 1-like [K12484]
cltb (119888667): clathrin light chain B isoform X1 [K04645]
arap3 (119888686): arf-GAP with Rho-GAP domain, ANK repeat and PH domain-containing protein 3 [K12490]
ehd1a (119888690): EH domain-containing protein 1a [K12483]
rufy1 (119888767): RUN and FYVE domain-containing protein 1 isoform X1 [K12482]
psd2 (119888770): PH and SEC7 domain-containing protein 2 isoform X1 [K12494]
119889003: charged multivesicular body protein 1b-like isoform X1 [K12197]
cyth3b (119889245): cytohesin-3 isoform X1 [K18441]
119889561: sorting nexin-6 isoform X1 [K17920]
traf6 (119889757): TNF receptor-associated factor 6 [K03175; EC 2.3.2.27]
119889758: sorting nexin-1-like [K17917]
grk1a (119889766): rhodopsin kinase GRK1 [K00909; EC 2.7.11.14]
119889769: AP-2 complex subunit alpha-2 isoform X1 [K11824]
vps26a (119889834): vacuolar protein sorting-associated protein 26A [K18466]
igf1rb (119889848): insulin-like growth factor 1b receptor [K05087; EC 2.7.10.1]
119889861: E3 ubiquitin-protein ligase NEDD4-like isoform X1 [K10591; EC 2.3.2.26]
usp8 (119889963): ubiquitin carboxyl-terminal hydrolase 8 [K11839; EC 3.4.19.12]
rab11a (119889977): ras-related protein Rab-11A [K07904]
smad3a (119890083): mothers against decapentaplegic homolog 3a [K23605]
rab4a (119890097): ras-related protein Rab-4A [K07879]
rufy2 (119890182): RUN and FYVE domain-containing protein 2 isoform X1 [K12482]
sh3gl3a (119890197): endophilin-A3a [K11247]
cyth1a (119890259): cytohesin-1a isoform X1 [K18441]
ist1 (119890457): IST1 homolog isoform X1 [K19476]
arfgap2 (119890469): ADP-ribosylation factor GTPase-activating protein 2 isoform X1 [K12493]
119890645: charged multivesicular body protein 6-like [K12195]
spg21 (119890697): maspardin [K19367]
epn3a (119890831): epsin-3 isoform X1 [K12471]
hgs (119890923): hepatocyte growth factor-regulated tyrosine kinase substrate isoform X1 [K12182]
cltcl1 (119891297): clathrin heavy chain 1 isoform X1 [K04646]
pip5k1bb (119891304): phosphatidylinositol 4-phosphate 5-kinase type-1 beta [K00889; EC 2.7.1.68]
119891319: WAS/WASL-interacting protein family member 2-like [K19475]
mvb12bb (119891328): multivesicular body subunit 12Bb isoform X1 [K12186]
rab11fip1a (119891398): rab11 family-interacting protein 1 isoform X1 [K12484]
grk5l (119891474): G protein-coupled receptor kinase 5 isoform X1 [K08291; EC 2.7.11.16]
git2a (119891479): ARF GTPase-activating protein GIT2a isoform X1 [K12487]
119891536: dynamin-1-like isoform X1 [K01528; EC 3.6.5.5]
119891647: endophilin-B2-like isoform X1 [K21269]
119891755: mothers against decapentaplegic homolog 2 [K04500]
119891793: STAM-binding protein-like A [K11866; EC 3.4.19.12]
rab35b (119891800): ras-related protein Rab-35b [K07876]
snx2 (119891860): sorting nexin-2 isoform X1 [K17917]
chmp7 (119891911): charged multivesicular body protein 7 [K15053]
arf2a (119892092): ADP-ribosylation factor 2a [K07937]
rab5c (119892408): ras-related protein Rab-5C [K07889]
vps37ba (119892414): VPS37B subunit of ESCRT-I a [K12185]
sh3gl3b (119893057): endophilin-A3b [K11247]
119893067: partitioning defective protein 6 [K06093]
washc4 (119893260): WASH complex subunit 4 isoform X1 [K18465]
vps4a (119893311): vacuolar protein sorting-associated protein 4A [K12196]
119893313: charged multivesicular body protein 4b-like [K12194]
smad3b (119893375): mothers against decapentaplegic homolog 3b [K23605]
119893491: ADP-ribosylation factor 4-like [K07939]
tsg101a (119893566): tumor susceptibility 101a [K12183]
hrasb (119893575): HRas proto-oncogene, GTPase b [K02833]
cav1 (119893621): caveolin-1 [K06278]
iqsec3b (119893660): IQ motif and SEC7 domain-containing protein 3 isoform X1 [K12495]
wash1 (119893662): WASH complex subunit 1 isoform X1 [K18461]
chmp1a (119893692): charged multivesicular body protein 1a [K12197]
snx1a (119893726): sorting nexin-1a [K17917]
pard6a (119893857): partitioning defective 6 homolog alpha [K06093]
wasla (119893875): WASP like actin nucleation promoting factor a isoform X1 [K23612]
119893954: F-actin-capping protein subunit alpha-2 [K10364]
119893964: WAS\/WASL-interacting protein family member 3-like [K23612]
cav2 (119894034): caveolin-2 [K12958]
igf1ra (119894125): insulin-like growth factor 1a receptor [K05087; EC 2.7.10.1]
119894371: cytohesin-2-like [K18441]
eea1 (119894452): early endosome antigen 1 isoform X1 [K12478]
119894725: ras-related protein Rab-8A [K07901]
grk1b (119894854): LOW QUALITY PROTEIN: rhodopsin kinase GRK1b [K00909; EC 2.7.11.14]
119894956: interleukin 2 receptor gamma [K05070]
snx12 (119894958): sorting nexin-12 isoform X1 [K17918]
119894978: E3 ubiquitin-protein ligase CBL-like isoform X1 [K04707; EC 2.3.2.27]
mdm2 (119894985): E3 ubiquitin-protein ligase Mdm2 [K06643; EC 2.3.2.27]
vps26bl (119895129): vacuolar protein sorting-associated protein 26B-like [K18466]
fgfr4 (119895152): fibroblast growth factor receptor 4 isoform X1 [K05095; EC 2.7.10.1]
si:dkey-16l2.16 (119895209): ras-related protein Rab-35 [K07876]
rabep1 (119895242): rab GTPase-binding effector protein 1 isoform X1 [K12480]
vps37d (119895260): vacuolar protein sorting-associated protein 37D [K12185]
119895269: heat shock 70 kDa protein 1-like [K03283]
119895311: heat shock 70 kDa protein 1-like [K03283]
119895319: heat shock 70 kDa protein 1-like [K03283]
ap2b1 (119895332): AP-2 complex subunit beta [K11825]
grk6 (119895353): G protein-coupled receptor kinase 6 [K08291; EC 2.7.11.16]
vps36 (119895392): vacuolar protein-sorting-associated protein 36 [K12190]
119895528: ADP-ribosylation factor 4 [K07939]
119895627: arrestin red cell isoform X1 [K04439]
119895682: heat shock cognate 71 kDa protein [K03283]
119895688: heat shock cognate 71 kDa protein-like [K03283]
119895736: charged multivesicular body protein 1b [K12197]
119895767: phospholipase D1-like [K01115; EC 3.1.4.4]
cblb (119895784): E3 ubiquitin-protein ligase CBL-B-B isoform X1 [K22517; EC 2.3.2.27]
119895824: arf-GAP with Rho-GAP domain, ANK repeat and PH domain-containing protein 1 isoform X1 [K18439]
119895839: MHC class I antigen [K06751]
sparta (119895865): spartin a isoform X1 [K19366]
119895990: MHC class I antigen [K06751]
119896417: C-X-C chemokine receptor type 1-like isoform X1 [K05050]
dnm2a (119896491): dynamin-3 isoform X1 [K23484; EC 3.6.5.5]
119896543: heat shock 70 kDa protein 1 [K03283]
pld1b (119896596): phospholipase D1 [K01115; EC 3.1.4.4]
119896807: ras-related protein Rab-35-like [K07876]
agap1 (119896928): arf-GAP with GTPase, ANK repeat and PH domain-containing protein 1 [K12491]
rab5ab (119897085): RAB5A, member RAS oncogene family, b [K07887]
rab11al (119897134): RAB11a, member RAS oncogene family, like [K07904]
cblc (119897333): E3 ubiquitin-protein ligase CBL-C isoform X1 [K22518; EC 2.3.2.27]
cdc42l (119897425): cell division cycle 42, like [K04393]
epn1 (119897482): epsin-1 isoform X1 [K12471]
119897530: actin-related protein 3B-like [K18584]
cyth2 (119897531): cytohesin-2 [K18441]
119897543: actin-related protein 3B-like [K18584]
119897616: phosphatidylinositol 4-phosphate 5-kinase type-1 alpha-like [K00889; EC 2.7.1.68]
119897901: C-C chemokine receptor type 5-like [K04180]
washc5 (119897920): WASH complex subunit 5 [K18464]
tgfbr2b (119898112): TGF-beta receptor type-2 [K04388; EC 2.7.11.30]
119898114: LOW QUALITY PROTEIN: WAS/WASL-interacting protein family member 2-like [K19475]
hsc70 (119898309): heat shock cognate 71 kDa protein isoform X1 [K03283]
cyth4b (119898607): cytohesin 4b [K18441]
119898625: interleukin 2 receptor beta [K05069]
arpc1a (119898735): actin-related protein 2/3 complex subunit 1A [K05757]
arpc1b (119898739): actin-related protein 2/3 complex subunit 1B [K05757]
sh3gl2a (119898898): SH3 domain containing GRB2 like 2a, endophilin A1 isoform X1 [K11247]
ldlrb (119899188): low-density lipoprotein receptor isoform X1 [K12473]
rab11fip4b (119899231): rab11 family-interacting protein 4B isoform X1 [K12485]
119899331: E3 ubiquitin-protein ligase SMURF2-like isoform X1 [K04678; EC 2.3.2.26]
clta (119899372): clathrin light chain A isoform X1 [K04644]
vps37a (119899388): vacuolar protein sorting-associated protein 37A isoform X1 [K12185]
mvb12a (119899439): multivesicular body subunit 12A [K12186]
119899452: dynamin-2-like isoform X1 [K23484; EC 3.6.5.5]
zfyve27 (119899511): protrudin isoform X1 [K19368]
119899572: stromal membrane-associated protein 1-like [K12486]
grk4 (119899651): G protein-coupled receptor kinase 4 isoform X1 [K08291; EC 2.7.11.16]
119900146: MHC class I antigen [K06751]
bin1b (119900275): myc box-dependent-interacting protein 1b isoform X1 [K12562]
dnajc6 (119900410): putative tyrosine-protein phosphatase auxilin isoform X1 [K09526]
arpc5b (119900431): actin-related protein 2/3 complex subunit 5b [K05754]
119900595: arf-GAP with coiled-coil, ANK repeat and PH domain-containing protein 2-like isoform X1 [K12489]
eps15 (119900723): epidermal growth factor receptor substrate 15 isoform X1 [K12472]
119900748: ras-related protein Rab-8A [K07901]
zfyve9b (119900820): zinc finger FYVE domain-containing protein 9 [K04679]
sh3gl1b (119900844): SH3-domain GRB2-like 1b [K11247]
pip5k1ca (119900947): phosphatidylinositol 4-phosphate 5-kinase type-1 gamma isoform X1 [K00889; EC 2.7.1.68]
119900948: ras-related protein Rab-11B-like [K07905]
119900952: ras-related protein Rab-11B [K07905]
dnm3a (119901018): dynamin 3a isoform X1 [K01528; EC 3.6.5.5]
119901047: vacuolar protein sorting-associated protein 4B-like [K12196]
pdgfra (119901064): platelet-derived growth factor receptor alpha [K04363; EC 2.7.10.1]
eps15l1a (119901282): epidermal growth factor receptor substrate 15-like 1 [K12472]
119901322: epidermal growth factor receptor substrate 15-like 1 isoform X1 [K12472]
119901327: epidermal growth factor receptor substrate 15-like 1 isoform X1 [K12472]
119901600: uncharacterized protein LOC119901600 isoform X1 [K12472]
pard3ab (119901711): par-3 family cell polarity regulator alpha, b isoform X1 [K04237]
119901720: kinesin-1 heavy chain [K10396; EC 5.6.1.3]
rab31 (119901819): ras-related protein Rab-31 [K07891]
119901852: ras-related protein Rab-8A-like [K07901]
119901858: epidermal growth factor receptor substrate 15-like 1 isoform X1 [K12472]
prkci (119901876): protein kinase C iota type isoform X1 [K06069; EC 2.7.11.13]
stam (119901902): signal transducing adapter molecule 1 [K04705]
chmp5a (119901913): charged multivesicular body protein 5 [K12198]
egfra (119901961): epidermal growth factor receptor [K04361; EC 2.7.10.1]
arf1 (119901993): ADP-ribosylation factor 1 [K07937]
agap3 (119902002): arf-GAP with GTPase, ANK repeat and PH domain-containing protein 3 isoform X1 [K12491]
vps4b (119902075): vacuolar protein sorting-associated protein 4B isoform X1 [K12196]
119902193: phosphatidylinositol 4-phosphate 5-kinase type-1 gamma-like isoform X1 [K00889; EC 2.7.1.68]
119902210: AP-2 complex subunit mu-A isoform X1 [K11826]
119902221: ras-related protein Rab-11B [K07905]
dnm3b (119902401): dynamin-3 [K01528; EC 3.6.5.5]
tfr1a (119902413): transferrin receptor 1a [K06503]
119902454: C-X-C chemokine receptor type 4-like [K04189]
119902632: actin-related protein 2\/3 complex subunit 5-like [K05754]
amph (119902752): amphiphysin isoform X1 [K12562]
asap1a (119902780): arf-GAP with SH3 domain, ANK repeat and PH domain-containing protein 1a [K12488]
zfyve9a (119902840): zinc finger FYVE domain-containing protein 9 isoform X1 [K04679]
119902935: endophilin-A2-like [K11247]
grk7a (119903020): rhodopsin kinase grk7a [K00909; EC 2.7.11.14]
119903365: AP-2 complex subunit mu-B-like [K11826]
119903457: actin-related protein 3-like [K18584]
119903646: C-X-C chemokine receptor type 1-like [K05050]
arpc2 (119903714): actin-related protein 2/3 complex subunit 2 [K05758]
tgfbr2l (119903766): TGF-beta receptor type-2 isoform X1 [K04388; EC 2.7.11.30]
119903849: C-X-C chemokine receptor type 1-like isoform X1 [K05050]
119903907: C-X-C chemokine receptor type 4-like [K04189]
chmp2ba (119903943): charged multivesicular body protein 2Ba [K12192]
snx4 (119903985): sorting nexin-4 [K17919]
119904109: kinesin heavy chain-like [K10396; EC 5.6.1.3]
119904271: rhodopsin kinase GRK1-like [K00909; EC 2.7.11.14]
119904387: LOW QUALITY PROTEIN: C-X-C chemokine receptor type 2-like [K05050]
stam2 (119904439): signal transducing adapter molecule 2 [K04705]
bin1a (119904500): myc box-dependent-interacting protein 1 isoform X1 [K12562]
rab5b (119904573): ras-related protein Rab-5B [K07888]
119904789: actin-related protein 3 [K18584]
119904984: rho-related GTP-binding protein RhoA-C [K04513]
agap2 (119905108): LOW QUALITY PROTEIN: arf-GAP with GTPase, ANK repeat and PH domain-containing protein 2 [K17848]
src (119905139): proto-oncogene tyrosine-protein kinase Src [K05704; EC 2.7.10.2]
acap3a (119905154): LOW QUALITY PROTEIN: arf-GAP with coiled-coil, ANK repeat and PH domain-containing protein 3 [K12489]
rnf41 (119905195): E3 ubiquitin-protein ligase NRDP1 [K11981; EC 2.3.2.27]
119905238: cell division control protein 42 homolog isoform X1 [K04393]
119905292: kinesin heavy chain-like [K10396; EC 5.6.1.3]
119905314: IQ motif and SEC7 domain-containing protein 1-like isoform X1 [K12495]
119905342: rabenosyn-5 [K12481]
capza1b (119905427): F-actin-capping protein subunit alpha-1b [K10364]
119905430: rho-related GTP-binding protein RhoA-C-like [K04513]
119905440: IQ motif and SEC7 domain-containing protein 1-like isoform X1 [K12495]
119905695: charged multivesicular body protein 4b-like [K12194]
rhoab (119905729): rho-related GTP-binding protein RhoA-B [K04513]
arfgef2 (119905806): brefeldin A-inhibited guanine nucleotide-exchange protein 2 [K18442]
pard6b (119905808): partitioning defective 6 homolog beta [K06093]
tgfbr1b (119905834): TGF-beta receptor type-1b [K04674; EC 2.7.11.30]
hspa1b (119905855): heat shock 70 kDa protein 1B [K03283]
itchb (119905958): itchy E3 ubiquitin protein ligase b [K05632; EC 2.3.2.26]
prkcz (119905992): protein kinase C zeta type isoform X1 [K18952; EC 2.7.11.13]
iqsec2b (119906012): IQ motif and SEC7 domain-containing protein 1 isoform X1 [K12495]
arf3a (119906035): ADP-ribosylation factor 3a [K07938]
kif5aa (119906186): kinesin family member 5Aa [K10396; EC 5.6.1.3]
119906255: kinesin-1 heavy chain-like [K10396; EC 5.6.1.3]
119906458: clathrin light chain A-like [K04644]
119906669: ras-related protein Rab-5A [K07887]
119906686: partitioning defective protein 3 [K04237]
smap2 (119906801): stromal membrane-associated protein 2 [K12486]
ldlrap1a (119906823): low density lipoprotein receptor adapter protein 1a isoform X1 [K12474]
119906884: NEDD4-like E3 ubiquitin-protein ligase WWP1 isoform X1 [K05633; EC 2.3.2.26]
vps45 (119906903): vacuolar protein sorting-associated protein 45 [K12479]
vps28 (119907060): vacuolar protein sorting-associated protein 28 homolog [K12184]
pdcd6ip (119907067): programmed cell death 6-interacting protein isoform X1 [K12200]
119907070: cell division control protein 42 homolog [K04393]
sh3glb1a (119907119): endophilin-B1a [K11248]
119907257: TGF-beta receptor type-2-like [K04388; EC 2.7.11.30]
pard6gb (119907391): par-6 family cell polarity regulator gamma b [K06093]
wipf3 (119907394): WAS/WASL-interacting protein family member 3 [K19475]
119907424: MHC class I antigen [K06751]
119907713: MHC class I antigen [K06751]
119907749: MHC class I antigen [K06751]
119907863: MHC class I antigen [K06751]
119907864: MHC class I antigen [K06751]
119907865: MHC class I antigen [K06751]
119907866: MHC class I antigen [K06751]
119907889: phosphatidylinositol 4-phosphate 5-kinase type-1 alpha-like [K00889; EC 2.7.1.68]
119907973: MHC class I antigen [K06751]
119908016: MHC class I antigen [K06751]
119908017: MHC class I antigen [K06751]
119908018: MHC class I antigen [K06751]
119908019: MHC class I antigen [K06751]
119908020: MHC class I antigen [K06751]
119908021: MHC class I antigen [K06751]
119908022: MHC class I antigen [K06751]
119908024: MHC class I antigen [K06751]
119908110: MHC class I antigen [K06751]
119908112: MHC class I antigen [K06751]
119908113: MHC class I antigen [K06751]
119908114: MHC class I antigen [K06751]
ehd3 (119908778): EH domain-containing protein 3 [K12476]
vta1 (119908813): vacuolar protein sorting-associated protein VTA1 homolog isoform X1 [K12199]
si:dkey-71h2.2 (119908843): low density lipoprotein receptor adapter protein 1 isoform X1 [K12474]
rab10 (119908924): ras-related protein Rab-10 [K07903]
snx3 (119909096): sorting nexin-3 [K17918]
arf6a (119909109): ADP-ribosylation factor 6a [K07941]
igf2r (119909163): cation-independent mannose-6-phosphate receptor [K06564]
asap2b (119909387): arf-GAP with SH3 domain, ANK repeat and PH domain-containing protein 2b [K12488]
arfgef1 (119909428): brefeldin A-inhibited guanine nucleotide-exchange protein 1 isoform X1 [K18442]
119909666: vacuolar protein sorting-associated protein 37D-like isoform X1 [K12185]
119909676: low density lipoprotein receptor adapter protein 1-B-like [K12474]
119909715: MHC class I antigen [K06751]
snx6 (119909809): LOW QUALITY PROTEIN: sorting nexin-6 [K17920]
119909976: vacuolar protein sorting-associated protein 29 isoform X1 [K18467]
ehd4 (119909992): EH domain-containing protein 4 [K12477]
ldlrap1b (119910021): low density lipoprotein receptor adapter protein 1b isoform X1 [K12474]
chmp3 (119910042): charged multivesicular body protein 3 [K12193]
fgfr3 (119910102): LOW QUALITY PROTEIN: fibroblast growth factor receptor 3 [K05094; EC 2.7.10.1]
arf6b (119910118): ADP-ribosylation factor 6b [K07941]
asap3 (119910139): arf-GAP with SH3 domain, ANK repeat and PH domain-containing protein 3 isoform X1 [K12488]
pld1a (119910183): phospholipase D1a [K01115; EC 3.1.4.4]
asap2a (119910409): arf-GAP with SH3 domain, ANK repeat and PH domain-containing protein 2a [K12488]
119910497: ADP-ribosylation factor 6 [K07941]
119910562: vacuolar protein sorting-associated protein 29 isoform X1 [K18467]
119910640: endophilin-B1-like [K11248]
rab11fip5a (119910863): rab11 family-interacting protein 1 isoform X1 [K12484]
chmp4c (119910968): charged multivesicular body protein 4c [K24782]
119911287: LOW QUALITY PROTEIN: PH and SEC7 domain-containing protein 1-like [K12494]
119911316: arrestin red cell-like [K04439]
chmp5b (119911332): charged multivesicular body protein 5 [K12198]
119911334: uncharacterized protein LOC119911334 isoform X1 [K12494]
asap1b (119911510): arf-GAP with SH3 domain, ANK repeat and PH domain-containing protein 1 isoform X1 [K12488]
acap1 (119911746): arf-GAP with coiled-coil, ANK repeat and PH domain-containing protein 1 [K12489]
zmp:0000000660 (119911793): arf-GAP with Rho-GAP domain, ANK repeat and PH domain-containing protein 2 isoform X1 [K18440]
si:dkey-19b23.8 (119911826): low density lipoprotein receptor adapter protein 1 [K12474]
tfr1b (119912484): LOW QUALITY PROTEIN: transferrin receptor 1b [K06503]
sh3kbp1 (119912491): SH3 domain-containing kinase-binding protein 1 isoform X1 [K12470]
119912931: C-C chemokine receptor type 1-like isoform X1 [K04180]
119913004: endophilin-A1-like isoform X1 [K11247]
zgc:101810 (119913339): actin-related protein 2 [K17260]
119913984: melanoma receptor tyrosine-protein kinase-like [K04361; EC 2.7.10.1]
git2b (119914027): ARF GTPase-activating protein GIT2b isoform X1 [K12487]
zfyve16 (119914039): zinc finger FYVE domain-containing protein 16 isoform X1 [K04679]
119914060: calponin homology domain-containing protein DDB_G0272472-like [K12484]
nedd4l (119914088): E3 ubiquitin-protein ligase NEDD4-like isoform X1 [K13305; EC 2.3.2.26]
dnm1a (119914177): dynamin-1a isoform X1 [K01528; EC 3.6.5.5]
pip5kl1 (119914182): phosphatidylinositol 4-phosphate 5-kinase-like protein 1 [K13712; EC 2.7.1.68]
arpc3 (119914201): actin-related protein 2/3 complex subunit 3 [K05756]
119914207: PH and SEC7 domain-containing protein 4 [K12494]
vps37c (119914240): vacuolar protein sorting-associated protein 37C isoform X1 [K12185]
smad2 (119914314): mothers against decapentaplegic homolog 2 isoform X1 [K04500]
dab2 (119914358): disabled homolog 2 isoform X1 [K12475]
mvb12ba (119914379): multivesicular body subunit 12Ba [K12186]
grk5 (119914502): G protein-coupled receptor kinase 5 isoform X1 [K08291; EC 2.7.11.16]
sh3glb2b (119914643): endophilin-B2b isoform X1 [K21269]
grk3 (119914686): beta-adrenergic receptor kinase 2 isoform X1 [K00910; EC 2.7.11.15]
pip5k1ba (119914911): phosphatidylinositol-4-phosphate 5-kinase, type I, beta a [K00889; EC 2.7.1.68]
actr2a (119915126): actin-related protein 2-A [K17260]
119915418: cytohesin-3-like [K18441]
vps25 (119915604): vacuolar protein-sorting-associated protein 25 [K12189]
119915654: cytohesin-1-like isoform X1 [K18441]
arf2b (119915688): ADP-ribosylation factor 2b [K07937]
119915848: ras-related protein Rab-5C-like [K07889]
119915998: uncharacterized protein LOC119915998 isoform X1 [K12494]
119916067: charged multivesicular body protein 6-like [K12195]
119916161: MHC class I antigen [K06751]
rab11fip3 (119916181): rab11 family-interacting protein 3 isoform X1 [K12485]
119916749: rhodopsin kinase grk7-b-like [K00909; EC 2.7.11.14]
washc2c (119916752): WASH complex subunit 2 isoform X1 [K18462]
fgfr2 (119916902): fibroblast growth factor receptor 2 isoform X1 [K05093; EC 2.7.10.1]
snx5 (119916961): sorting nexin-5 [K17920]
119917127: actin-related protein 2-B [K17260]
119917193: rab11 family-interacting protein 2 isoform X1 [K12484]
gbf1 (119917285): Golgi-specific brefeldin A-resistance guanine nucleotide exchange factor 1 isoform X1 [K18443]
wipf1b (119917299): WAS/WASL-interacting protein family member 1 [K19475]
119917674: stromal membrane-associated protein 1-like [K12486]
waslb (119918042): WASP like actin nucleation promoting factor b isoform X1 [K23612]
119918050: sorting nexin-4-like [K17919]
washc3 (119918160): WASH complex subunit 3 [K18463]
119918189: WAS/WASL-interacting protein family member 2-like [K19475]
iqsec3a (119918298): IQ motif and SEC7 domain-containing protein 3 isoform X1 [K12495]
arfgap3 (119918482): ADP-ribosylation factor GTPase-activating protein 3 isoform X1 [K12493]
zgc:86896 (119918727): actin-related protein 2/3 complex subunit 1A-A [K05757]
ap2a1 (119919101): AP-2 complex subunit alpha-2 isoform X1 [K11824]
119919148: E3 ubiquitin-protein ligase CBL-like isoform X1 [K22518; EC 2.3.2.27]

Compounds on the reference map, across all species:
GDP; GTP; 1-Phosphatidyl-1D-myo-inositol 3-phosphate; 1-Phosphatidyl-D-myo-inositol 4,5-bisphosphate; Phosphatidylinositol-3,4,5-trisphosphate; 1-Phosphatidyl-1D-myo-inositol 3,5-bisphosphate

Related pathways:
Cytokine-cytokine receptor interaction; Phosphatidylinositol signaling system; SNARE interactions in vesicular transport; Lysosome; TGF-beta signaling pathway
